Organism: Jannaschia aquimarina. Proteins placed by automatic annotation (unreviewed entries).

Sub-pathway: 3-deoxy-D-manno-octulosonate from D-ribulose 5-phosphate
Step 2 of 3: 3-deoxy-8-phosphooctulonate synthase (EC 2.5.1.55). Genes: kdsA (jaqu_14710, A0A0D1D9W3)
  D-arabinose 5-phosphate + phosphoenolpyruvate + H2O = 3-deoxy-alpha-D-manno-2-octulosonate-8-phosphate + phosphate [RHEA:14053]

Pathway: 3-deoxy-D-manno-octulosonate biosynthesis (carbohydrate biosynthesis) in Jannaschia aquimarina.
